EMBL GEMs Amphritea atlantica DSM 18887: Glycine, serine and threonine metabolism
Organism: Amphritea atlantica DSM 18887
3 reactions and 3 genes.
The model file names no subsystems; reactions are grouped by the subsystem or pathway that their identifiers have in BiGG, VMH, KEGG or MetaCyc, so a group may be only a fragment of its pathway.

reaction | equation | compartment | EC | gene rule | PMID
BETALDHx: Betaine-aldehyde dehydrogenase | Betaine aldehyde + H2O + NAD+ => Glycine betaine + 2 H+ + NADH | cytosol | 1.2.1.8 | WP_091352711.1 or WP_091356020.1 | -
GCCa: Glycine-cleavage complex | Glycine + H+ + Lipoylprotein => CO2 + S Aminomethyldihydrolipoylprotein | cytosol | 1.4.4.2 | - | -
SER_AL: SER AL | L-Serine => H+ + Pyruvate + Ammonia | cytosol | 4.3.1.19 | WP_091360300.1 | -